Organism: Companilactobacillus mindensis DSM 14500. Proteins placed by automatic annotation (unreviewed entries).

Sub-pathway: IMP from 5-formamido-1-(5-phospho-D-ribosyl)imidazole-4-carboxamide
Step 1 of 1: IMP cyclohydrolase (EC 3.5.4.10); phosphoribosylaminoimidazolecarboxamide formyltransferase (EC 2.1.2.3). Genes: purH (FD29_GL000902, A0A0R1QP06)
  IMP + H2O = 5-formamido-1-(5-phospho-D-ribosyl)imidazole-4-carboxamide [RHEA:18445]
  (6R)-10-formyltetrahydrofolate + 5-amino-1-(5-phospho-beta-D-ribosyl)imidazole-4-carboxamide = 5-formamido-1-(5-phospho-D-ribosyl)imidazole-4-carboxamide + (6S)-5,6,7,8-tetrahydrofolate [RHEA:22192]

Sub-pathway: N(1)-(5-phospho-D-ribosyl)glycinamide from 5-phospho-alpha-D-ribose 1-diphosphate
Step 1 of 2: amidophosphoribosyltransferase (EC 2.4.2.14). Genes: purF (FD29_GL000905, A0A0R1QTN3)
  5-phospho-beta-D-ribosylamine + L-glutamate + diphosphate = 5-phospho-alpha-D-ribose 1-diphosphate + L-glutamine + H2O [RHEA:14905]
Step 2 of 2: phosphoribosylamine--glycine ligase (EC 6.3.4.13). Genes: purD (FD29_GL000901, A0A0R1QMY5)
  5-phospho-beta-D-ribosylamine + glycine + ATP = N(1)-(5-phospho-beta-D-ribosyl)glycinamide + ADP + phosphate + H(+) [RHEA:17453]

Sub-pathway: N(2)-formyl-N(1)-(5-phospho-D-ribosyl)glycinamide from N(1)-(5-phospho-D-ribosyl)glycinamide (10-formyl THF route)
Step 1 of 1: phosphoribosylglycinamide formyltransferase 1 (EC 2.1.2.2). Genes: purN (FD29_GL000903, A0A0R1QVJ4)
  N(1)-(5-phospho-beta-D-ribosyl)glycinamide + (6R)-10-formyltetrahydrofolate = N(2)-formyl-N(1)-(5-phospho-beta-D-ribosyl)glycinamide + (6S)-5,6,7,8-tetrahydrofolate + H(+) [RHEA:15053]

Sub-pathway: 5-amino-1-(5-phospho-D-ribosyl)imidazole from N(2)-formyl-N(1)-(5-phospho-D-ribosyl)glycinamide
Step 1 of 2: phosphoribosylformylglycinamidine synthase (EC 6.3.5.3). Genes: purS (FD29_GL000908, A0A0R1QMZ1), purL (FD29_GL000906, A0A0R1QV63)
  N(2)-formyl-N(1)-(5-phospho-beta-D-ribosyl)glycinamide + L-glutamine + ATP + H2O = 2-formamido-N(1)-(5-O-phospho-beta-D-ribosyl)acetamidine + L-glutamate + ADP + phosphate + H(+) [RHEA:17129]
Step 1 of 2: phosphoribosylformylglycinamidine synthase (EC 6.3.5.3); glutaminase (EC 3.5.1.2). Genes: purQ (FD29_GL000907, A0A0R1QN07)
  N(2)-formyl-N(1)-(5-phospho-beta-D-ribosyl)glycinamide + L-glutamine + ATP + H2O = 2-formamido-N(1)-(5-O-phospho-beta-D-ribosyl)acetamidine + L-glutamate + ADP + phosphate + H(+) [RHEA:17129]
  L-glutamine + H2O = L-glutamate + NH4(+) [RHEA:15889]
Step 2 of 2: phosphoribosylformylglycinamidine cyclo-ligase (EC 6.3.3.1). Genes: purM (FD29_GL000904, A0A0R1QYA4)
  2-formamido-N(1)-(5-O-phospho-beta-D-ribosyl)acetamidine + ATP = 5-amino-1-(5-phospho-beta-D-ribosyl)imidazole + ADP + phosphate + H(+) [RHEA:23032]

Sub-pathway: 5-amino-1-(5-phospho-D-ribosyl)imidazole-4-carboxylate from 5-amino-1-(5-phospho-D-ribosyl)imidazole (N5-CAIR route)
Step 1 of 2: 5-(carboxyamino)imidazole ribonucleotide synthase (EC 6.3.4.18). Genes: purK (FD29_GL000910, A0A0R1QNV6)
  5-amino-1-(5-phospho-beta-D-ribosyl)imidazole + hydrogencarbonate + ATP = 5-carboxyamino-1-(5-phospho-D-ribosyl)imidazole + ADP + phosphate + 2 H(+) [RHEA:19317]
Step 2 of 2: 5-(carboxyamino)imidazole ribonucleotide mutase (EC 5.4.99.18). Genes: purE (FD29_GL000911, A0A0R1QUD0)
  5-carboxyamino-1-(5-phospho-D-ribosyl)imidazole + H(+) = 5-amino-1-(5-phospho-D-ribosyl)imidazole-4-carboxylate [RHEA:13193]

Sub-pathway: 5-amino-1-(5-phospho-D-ribosyl)imidazole-4-carboxamide from 5-amino-1-(5-phospho-D-ribosyl)imidazole-4-carboxylate
Step 1 of 2: phosphoribosylaminoimidazolesuccinocarboxamide synthase (EC 6.3.2.6). Genes: purC (FD29_GL000909, A0A0R1QY73)
  5-amino-1-(5-phospho-D-ribosyl)imidazole-4-carboxylate + L-aspartate + ATP = (2S)-2-[5-amino-1-(5-phospho-beta-D-ribosyl)imidazole-4-carboxamido]succinate + ADP + phosphate + 2 H(+) [RHEA:22628]
Step 2 of 2: adenylosuccinate lyase (EC 4.3.2.2). Genes: FD29_GL001323 (A0A0R1QPC1)
  (2S)-2-[5-amino-1-(5-phospho-beta-D-ribosyl)imidazole-4-carboxamido]succinate = 5-amino-1-(5-phospho-beta-D-ribosyl)imidazole-4-carboxamide + fumarate [RHEA:23920]
  N(6)-(1,2-dicarboxyethyl)-AMP = fumarate + AMP [RHEA:16853]

Pathway: IMP biosynthesis via de novo pathway (purine metabolism) in Companilactobacillus mindensis DSM 14500.
